Pathway: Nitrotoluene degradation - Glaciihabitans sp. INWT7
KEGG pathway gln00633
Organism: Glaciihabitans sp. INWT7 (Prokaryotes > Bacteria > Actinomycetota > Glaciihabitans)
Projected from a reference pathway through KEGG orthologs, so not all of it need apply to this organism.
Class: Metabolism > Xenobiotics biodegradation and metabolism

Reactions
* Trinitrotoluene => 4-Hydroxylamino-2,6-dinitrotoluene. Trinitrotoluene + 2 NADPH + 2 H+ <=> 4-Hydroxylamino-2,6-dinitrotoluene + 2 NADP+ + H2O (R08014, EC 1.-.-.-). Catalysed by N-ethylmaleimide reductase: F1C58_13895.
* Trinitrotoluene => 4-Hydroxylamino-2,6-dinitrotoluene. Trinitrotoluene + 2 NADH + 2 H+ <=> 4-Hydroxylamino-2,6-dinitrotoluene + 2 NAD+ + H2O (R08017, EC 1.-.-.-). Catalysed by N-ethylmaleimide reductase: F1C58_13895.
* Trinitrotoluene => 2-Hydroxylamino-4,6-dinitrotoluene. Trinitrotoluene + 2 NADH + 2 H+ <=> 2-Hydroxylamino-4,6-dinitrotoluene + 2 NAD+ + H2O (R08042, EC 1.-.-.-). Catalysed by N-ethylmaleimide reductase: F1C58_13895.
